# Arginine and proline metabolism - Hominenteromicrobium mulieris
KEGG pathway hmb00330
Organism: Hominenteromicrobium mulieris (Prokaryotes > Bacteria > Clostridia > Hominenteromicrobium)
Derived from the reference map by orthology, which does not show that the pathway is active here.
Only part of this genome's gene assignments is listed here.
Class: Metabolism > Amino acid metabolism

[Proline biosynthesis, glutamate => proline (module M00015, complete in this genome)]
1) L-Glutamate => L-Glutamyl 5-phosphate. ATP + L-Glutamate <=> ADP + L-Glutamyl 5-phosphate (R00239, EC 2.7.2.11). Catalysed by glutamate 5-kinase: proB (ACI0CA_15355).
2) L-Glutamyl 5-phosphate => L-Glutamate 5-semialdehyde. Reaction R03313.
3) L-Glutamate 5-semialdehyde <=> (S)-1-Pyrroline-5-carboxylate. L-Glutamate 5-semialdehyde <=> (S)-1-Pyrroline-5-carboxylate + H2O (R03314). Non-enzymatic.
4) (S)-1-Pyrroline-5-carboxylate <=> L-Proline. L-Proline + NADP+ <=> (S)-1-Pyrroline-5-carboxylate + NADPH + H+ (R01251, EC 1.5.1.2). Catalysed by pyrroline-5-carboxylate reductase: proC (ACI0CA_07425).

[Polyamine biosynthesis, arginine => agmatine => putrescine => spermidine (module M00133, partly present)]
1) L-Arginine => Agmatine. Reaction R00566.
2) Agmatine => Putrescine. Agmatine + H2O <=> Putrescine + Urea (R01157, EC 3.5.3.11). Catalysed by agmatinase: speB (ACI0CA_09980).
3) New starting compound: S-Adenosyl-L-methionine => S-Adenosylmethioninamine. Reaction R00178.
4) S-Adenosylmethioninamine + Putrescine => Spermidine. S-Adenosylmethioninamine + Putrescine <=> 5'-Methylthioadenosine + Spermidine (R01920, EC 2.5.1.16). Catalysed by spermidine synthase: speE (ACI0CA_09985).

[Further reactions]
(S)-1-Pyrroline-5-carboxylate <=> L-Proline. L-Proline + NAD+ <=> (S)-1-Pyrroline-5-carboxylate + NADH + H+ (R01248, EC 1.5.1.2). Catalysed by pyrroline-5-carboxylate reductase: proC.
L-1-Pyrroline-3-hydroxy-5-carboxylate => Hydroxyproline. Hydroxyproline + NAD+ <=> L-1-Pyrroline-3-hydroxy-5-carboxylate + NADH + H+ (R03291, EC 1.5.1.2). Catalysed by pyrroline-5-carboxylate reductase: proC.
L-1-Pyrroline-3-hydroxy-5-carboxylate => Hydroxyproline. Hydroxyproline + NADP+ <=> L-1-Pyrroline-3-hydroxy-5-carboxylate + NADPH + H+ (R03293, EC 1.5.1.2). Catalysed by pyrroline-5-carboxylate reductase: proC.

[Modules complete in this genome]
Proline biosynthesis, glutamate => proline (M00015)
